L-lysine degradation via saccharopine pathway in Rhizobium terricola

Class: Amino-acid degradation. Proteins placed by automatic annotation (unreviewed entries).

Sub-pathway: glutaryl-CoA from L-lysine
Step 6 of 6: dihydrolipoyllysine-residue succinyltransferase (EC 2.3.1.61). Genes: odhB (HHL25_16895, A0A7Y0FXE1)
  N(6)-[(R)-dihydrolipoyl]-L-lysyl-[protein] + succinyl-CoA = N(6)-[(R)-S(8)-succinyldihydrolipoyl]-L-lysyl-[protein] + CoA [RHEA:15213]
